Organism: Cyclopterus lumpus. Proteins placed by automatic annotation (unreviewed entries).

Sub-pathway: N-acetylputrescine from putrescine
Step 1 of 1: diamine N-acetyltransferase (EC 2.3.1.57). Genes: LOC117749676 (A0A8C3B010)
  an alkane-alpha,omega-diamine + acetyl-CoA = an N-acetylalkane-alpha,omega-diamine + CoA + H(+) [RHEA:11116]
  spermine + acetyl-CoA = N(1)-acetylspermine + CoA + H(+) [RHEA:33099]
  spermidine + acetyl-CoA = N(1)-acetylspermidine + CoA + H(+) [RHEA:28150]

Pathway: putrescine degradation (amine and polyamine degradation) in Cyclopterus lumpus.
